MapMan bin: Multi-process regulation > pyrophosphate homeostasis > plastidial pyrophosphatase
Species: Musa acuminata
Database: MapMan bin assignment (PLAZA 5.0)
Identifier: 27.6.2
Parent bin: Multi-process regulation > pyrophosphate homeostasis

Genes assigned to this bin (2):
- Ma06_g31830
- Ma09_g26790
